UDP-alpha-D-glucuronate biosynthesis in Coptis chinensis

Class: Nucleotide-sugar biosynthesis. Proteins placed by automatic annotation (unreviewed entries).

Sub-pathway: UDP-alpha-D-glucuronate from UDP-alpha-D-glucose
Step 1 of 1: UDP-glucose 6-dehydrogenase (EC 1.1.1.22). Genes: IFM89_008070 (A0A835IWW2)
  UDP-alpha-D-glucose + 2 NAD(+) + H2O = UDP-alpha-D-glucuronate + 2 NADH + 3 H(+) [RHEA:23596]
